Organism: Chlamydia serpentis. Proteins placed by automatic annotation (unreviewed entries).

Sub-pathway: 5-aminolevulinate from L-glutamyl-tRNA(Glu)
Step 1 of 2: glutamyl-tRNA reductase (EC 1.2.1.70). Genes: hemA (C10C_0684, A0A2R8FBY8)
  (S)-4-amino-5-oxopentanoate + tRNA(Glu) + NADP(+) = L-glutamyl-tRNA(Glu) + NADPH + H(+) [RHEA:12344]

Sub-pathway: coproporphyrinogen-III from 5-aminolevulinate
Step 1 of 4: porphobilinogen synthase (EC 4.2.1.24). Genes: hemB (C10C_0714, A0A2R8FBQ6)
  2 5-aminolevulinate = porphobilinogen + 2 H2O + H(+) [RHEA:24064]
Step 4 of 4: uroporphyrinogen decarboxylase (EC 4.1.1.37). Genes: hemE (C10C_0862, A0A2R8FC48)
  uroporphyrinogen III + 4 H(+) = coproporphyrinogen III + 4 CO2 [RHEA:19865]

Sub-pathway: protoporphyrinogen-IX from coproporphyrinogen-III (AdoMet route)
Step 1 of 1: coproporphyrinogen dehydrogenase (EC 1.3.98.3). Genes: hemN_2 (C10C_0861, A0A2R8FC37)
  coproporphyrinogen III + 2 S-adenosyl-L-methionine = protoporphyrinogen IX + 2 5'-deoxyadenosine + 2 L-methionine + 2 CO2 [RHEA:15425]

Not placed at a step:
Other members. Genes: hemL (C10C_0116, A0A2R8FAB0)

Pathway: protoporphyrin-IX biosynthesis (porphyrin-containing compound metabolism) in Chlamydia serpentis.
